A KEGG organism pathway
Organism: Paenibacillus bovis (Prokaryotes > Bacteria > Bacilli > Paenibacillus)
Projected from a reference pathway through KEGG orthologs, so not all of it need apply to this organism.

## Reactions
* Succinate + Quinone => Fumarate + Hydroquinone. Quinone + Succinate <=> Hydroquinone + Fumarate (R02164, EC 1.3.5.1). Catalysed by succinate dehydrogenase flavoprotein subunit: AR543_20540; succinate dehydrogenase iron-sulfur subunit: AR543_20535; succinate dehydrogenase cytochrome b subunit: AR543_20545.

## Other genes on the map
* AR543_20610: NADH dehydrogenase [K03885; EC 1.6.5.9]
* AR543_20670: NADH dehydrogenase [K03885; EC 1.6.5.9]
* AR543_14530: protoheme IX farnesyltransferase [K02257; EC 2.5.1.141]
* AR543_21405: cytochrome o ubiquinol oxidase subunit IV [K02300]
* AR543_09250: cytochrome C oxidase subunit II [K02275; EC 7.1.1.9]
* AR543_20720: cytochrome Caa3 oxidase [K02259; EC 1.17.99.9]
* AR543_21415: cytochrome ubiquinol oxidase subunit I [K02827; EC 7.1.1.5]
* AR543_21410: cytochrome o ubiquinol oxidase subunit III [K02299]
* AR543_21420: cytochrome aa3 quinol oxidase subunit II [K02297; EC 7.1.1.3]
* AR543_22660: F0F1 ATP synthase subunit alpha [K02111; EC 7.1.2.2, 7.2.2.1]
* AR543_22650: F0F1 ATP synthase subunit beta [K02112; EC 7.1.2.2, 7.2.2.1]
* AR543_22655: F0F1 ATP synthase subunit gamma [K02115]
* AR543_22665: ATP synthase F1 subunit delta [K02113]
* AR543_22645: F0F1 ATP synthase subunit epsilon [K02114]
* AR543_22680: F0F1 ATP synthase subunit A [K02108]
* AR543_22670: ATP synthase F0 subunit B [K02109]
* AR543_22675: F0F1 ATP synthase subunit C [K02110]
* AR543_21615: manganese-dependent inorganic pyrophosphatase [K15986; EC 3.6.1.1]
* AR543_03505: pyrophosphatase [K06019; EC 3.6.1.1]
* AR543_06145: RNA degradosome polyphosphate kinase [K00937; EC 2.7.4.1]

The pathway described above: Oxidative phosphorylation - Paenibacillus bovis
KEGG pathway pbv00190
Class: Metabolism > Energy metabolism

## Modules complete in this genome
* F-type ATPase, prokaryotes and chloroplasts (M00157)
